Organism: Desulfovibrio psychrotolerans. Proteins placed by automatic annotation (unreviewed entries).

Sub-pathway: CDP-diacylglycerol from sn-glycerol 3-phosphate
Step 2 of 3: 1-acylglycerol-3-phosphate O-acyltransferase (EC 2.3.1.51). Genes: DSM19430T_13380 (A0A7J0BUH7)
  a 1-acyl-sn-glycero-3-phosphate + an acyl-CoA = a 1,2-diacyl-sn-glycero-3-phosphate + CoA [RHEA:19709]
Step 3 of 3: phosphatidate cytidylyltransferase (EC 2.7.7.41). Genes: cdsA (DSM19430T_18660, A0A7J0BVH1)
  a 1,2-diacyl-sn-glycero-3-phosphate + CTP + H(+) = a CDP-1,2-diacyl-sn-glycerol + diphosphate [RHEA:16229]

Pathway: CDP-diacylglycerol biosynthesis (phospholipid metabolism) in Desulfovibrio psychrotolerans.
